microRNA family: miR-665 (seed CCAGGAG)
Species: Pan troglodytes
Database: TargetScanHuman 8.0
Description: Members: ptr-miR-665 ACCAGGAGGCUGAGGCCCCU
Method: default predictions from seed matches in 3' UTRs; a lower score predicts stronger repression; sites lie in this species' sequence aligned to the human 3' UTR, and genes are matched by the human symbol

Cumulative weighted context++ score -0.4 or lower (64):
TIMM22, RPP14, DLGAP3, ELN, OCSTAMP, PTPRB, NNAT, FCGRT, HOXB5, PRSS8, SRCIN1, EHF, ZNF740, STX4, CASTOR3P, RASSF5, TNFRSF13C, CARHSP1, PAN2, SYT2, ANKRD13C, RAB3B, IGFN1, KREMEN1, BORA,
BBC3, TMEM41A, MCRS1, SDC1, SACK1F, ALG8, WNT2B, NEDD8, INSIG1, OCEL1, SYNGR2, NODAL, C3orf70, GSX2, TP53I11, RADIL, CHKB, MTFR1L, JPH4, ENO2, TMEM129, PKNOX2, SORD, SEMA4A, CHRNB2,
CDC42SE1, PRELP, COPS7B, GRIN2B, TXNL1, CNPY3, DPF2, LSM5, LUZP1, DCTN3, HEYL, ASB6, BTBD19, PGPEP1

Score from -0.4 to -0.2 (136):
- CBX5 (chromobox 5)
- ZCCHC24 (zinc finger CCHC-type containing 24)
- NFATC4 (nuclear factor of activated T cells 4)
- OARD1 (O-acyl-ADP-ribose deacylase 1)
- CYTH3 (cytohesin 3)
- SLC46A1 (solute carrier family 46 member 1)
- VPS4A (vacuolar protein sorting 4 homolog A)
- ABHD4 (abhydrolase domain containing 4, N-acyl phospholipase B)
- SOST (sclerostin)
- C1H1orf21 (chromosome 1 C1orf21 homolog)
- ATG13 (autophagy related 13)
- BCAM (basal cell adhesion molecule)
- SVEP1 (sushi, von Willebrand factor type A, EGF and pentraxin domain containing 1)
- CD2BP2 (CD2 cytoplasmic tail binding protein 2)
- UNC5B (unc-5 netrin receptor B)
- ARHGAP9 (Rho GTPase activating protein 9)
- VPS53 (VPS53 subunit of GARP complex)
- PDE7A (phosphodiesterase 7A)
- YBX2 (Y-box binding protein 2)
- BSND (barttin CLCNK type accessory subunit beta)
- ZNF710 (zinc finger protein 710)
- LOC741280 (cerebellar degeneration related 1)
- CRIM1 (cysteine rich transmembrane BMP regulator 1)
- DGKG (diacylglycerol kinase gamma)
- C1orf147
- GLIPR2 (GLI pathogenesis related 2)
- TOMM40L (translocase of outer mitochondrial membrane 40 like)
- NKX3-2 (NK3 homeobox 2)
- BSCL2 (BSCL2 lipid droplet biogenesis associated, seipin)
- AJAP1 (adherens junctions associated protein 1)
- ST8SIA2 (ST8 alpha-N-acetyl-neuraminide alpha-2,8-sialyltransferase 2)
- UBE2Q1 (ubiquitin conjugating enzyme E2 Q1)
- AQP2 (aquaporin 2)
- TM9SF4 (transmembrane 9 superfamily member 4)
- ADAM11 (ADAM metallopeptidase domain 11)
- THRA (thyroid hormone receptor alpha)
- DDX11 (DEAD/H-box helicase 11)
- KIF21B (kinesin family member 21B)
- ZNF280C (zinc finger protein 280C)
- NKIRAS2 (NFKB inhibitor interacting Ras like 2)
- LITAF (lipopolysaccharide induced TNF factor)
- PSMF1 (proteasome inhibitor subunit 1)
- LIX1L (limb and CNS expressed 1 like)
- CCDC92 (coiled-coil domain containing 92)
- GNL3L (G protein nucleolar 3 like)
- AC010441.1
- ARL4A
- SURF4 (surfeit 4)
- GDPD5 (glycerophosphodiester phosphodiesterase domain containing 5)
- NTMT1 (N-terminal Xaa-Pro-Lys N-methyltransferase 1)
- LRCH3 (leucine rich repeats and calponin homology domain containing 3)
- DUSP16 (dual specificity phosphatase 16)
- IKBKE (inhibitor of nuclear factor kappa B kinase subunit epsilon)
- MOCS1 (molybdenum cofactor synthesis 1)
- ZNF10 (zinc finger protein 10)
- SEMA3G (semaphorin 3G)
- PCYT1B (phosphate cytidylyltransferase 1B, choline)
- BABAM2 (BRISC and BRCA1 A complex member 2)
- SLC26A10 (solute carrier family 26 member 10)
- PEX6 (peroxisomal biogenesis factor 6)
- SLC30A6 (solute carrier family 30 member 6)
- C3H3orf38 (chromosome 3 C3orf38 homolog)
- CHMP4C (charged multivesicular body protein 4C)
- ACACB (acetyl-CoA carboxylase beta)
- SMAD7 (SMAD family member 7)
- SOX17 (SRY-box transcription factor 17)
- HMGA1 (high mobility group AT-hook 1)
- HABP4 (hyaluronan binding protein 4)
- HAO1 (hydroxyacid oxidase 1)
- CSNK2B-LY6G5B-1181
- UQCC1 (ubiquinol-cytochrome c reductase complex assembly factor 1)
- RIMS4 (regulating synaptic membrane exocytosis 4)
- TOR2A (torsin family 2 member A)
- ACTR5 (actin related protein 5)
- SMYD1 (SET and MYND domain containing 1)
- RBPJL (recombination signal binding protein for immunoglobulin kappa J region like)
- CHIC2 (cysteine rich hydrophobic domain 2)
- LDLRAD2 (low density lipoprotein receptor class A domain containing 2)
- SNX21 (sorting nexin family member 21)
- ARPC4-TTLL3
- VANGL2 (VANGL planar cell polarity protein 2)
- TPT1 (tumor protein, translationally-controlled 1)
- POLE3 (DNA polymerase epsilon 3, accessory subunit)
- C6orf62
- TRIM8 (tripartite motif containing 8)
- XYLT1 (xylosyltransferase 1)
- SHH (sonic hedgehog signaling molecule)
- EXOSC2 (exosome component 2)
- ZNF609 (zinc finger protein 609)
- SLC37A3 (solute carrier family 37 member 3)
- ZNF618 (zinc finger protein 618)
- SUMO1 (small ubiquitin like modifier 1)
- FADS3 (fatty acid desaturase 3)
- PRR15L (proline rich 15 like)
- GPX3 (glutathione peroxidase 3)
- EXT1 (exostosin glycosyltransferase 1)
- LIN52 (lin-52 DREAM MuvB core complex component)
- TIMM10B (translocase of inner mitochondrial membrane 10B)
- PRR3 (proline rich 3)
- DLX3 (distal-less homeobox 3)
- PRR19 (proline rich 19)
- TAF5L (TATA-box binding protein associated factor 5 like)
- ONECUT2 (one cut homeobox 2)
- TIMP3 (TIMP metallopeptidase inhibitor 3)
- PRR14L (proline rich 14 like)
- LOC459620 (coiled-coil domain-containing protein 74A)
- TBC1D10C (TBC1 domain family member 10C)
- RASSF7 (Ras association domain family member 7)
- MAPK4 (mitogen-activated protein kinase 4)
- FAM19A1
- FRMD3 (FERM domain containing 3)
- PADI3 (peptidyl arginine deiminase 3)
- TGFBR2 (transforming growth factor beta receptor 2)
- OVOL1 (ovo like transcriptional repressor 1)
- CABP7 (calcium binding protein 7)
- IL7R (interleukin 7 receptor)
- TMED9 (transmembrane p24 trafficking protein 9)
- RP11-382J12.1
- IGF2 (insulin like growth factor 2)
- NAV1 (neuron navigator 1)
- ARHGAP1 (Rho GTPase activating protein 1)
- ORMDL3 (ORMDL sphingolipid biosynthesis regulator 3)
- CDC25A (cell division cycle 25A)
- TGFBR1 (transforming growth factor beta receptor 1)
- MGAT1 (alpha-1,3-mannosyl-glycoprotein 2-beta-N-acetylglucosaminyltransferase)
- SH2D2A (SH2 domain containing 2A)
- APOC4 (apolipoprotein C4)
- MPV17 (mitochondrial inner membrane protein MPV17)
- P3H4 (prolyl 3-hydroxylase family member 4 (inactive))
- LRRC75A (leucine rich repeat containing 75A)
- RASGEF1B (RasGEF domain family member 1B)
- STX3 (syntaxin 3)
- KCNN3 (potassium calcium-activated channel subfamily N member 3)
- DOK6 (docking protein 6)
- SLC30A2 (solute carrier family 30 member 2)
- FBXO41 (F-box protein 41)

Score weaker than -0.2, or not scored (283):
HMGB3, ASB11, KLHDC3, PHF1, KIAA1614, NPTXR, MEF2A, SRGAP2, TBC1D10B, GGA1, MGAT5, DEDD, C11orf45, MLLT6, PARVA, NT5C1A, MALL, PLEKHO2, CNNM1, DDX49, RELT, CCDC180, SEPTIN3, CD34, GKN2,
GRM4, KDR, COL9A2, MANBAL, WDR91, USP49, C1RL, AGAP2, TMEM242, ESRRG, ECE2, PAG1, GPLD1, MYH11, SRSF10, EMC10, CAPN5, NIPBL, MORC2, BNC2, NFE2L1, BTN2A2, SAP30BP, SPMIP8, ADCYAP1R1,
P2RY2, ARMC7, FGF2, TOM1, TMEM115, PPP2R2A, DRAXIN, CRTC1, PPP1R12B, SFMBT1, SRPRB, PGAP2, C11orf68, FZD5, NXN, NXF1, SOCS7, ATXN7L3, ST3GAL3, TIMM13, MRPL17, DDHD1, TRIM66, PTGES3L, EFNB1,
ITPA, PDPK1, ATP8A2, MYO18A, AREL1, C22orf46, C15orf37, STK4, SV2C, DMRTA1, PHC2, IL1RAPL1, ALG9, CEP72, HTR6, PALM, EPOR, HECTD4, MUC19, ZNF646, SLC25A33, TGFB3, DLG5, CBFA2T2, POU2F1,
SH2D4B, AKT3, ATG2A, RLIM, TRMT61A, MRPL4, MAFG, UQCC2, PCDHB16, PRR13, NME7, SUSD6, SLC31A1, CHST3, ACP7, MYO10, BTN3A2, CCAR2, FOSL2, LYPD5, LGI4, DCAF11, SLC23A2, SV2A, SETD7,
AGO1, WTIP, TSKU, SHC1, MEX3A, GLP1R, MED28, CXCR5, OTUD7B, FBXO47, SPRED1, TRIM44, KIRREL1, ARPC4, STAT3, ZNF652, PLEKHM1, CACNG8, NLRC5, TBC1D16, POLE, PLPP3, TMPRSS5, TMEM170A, ANKRD52,
FGF9, THRB, SVOP, MAPK8IP3, TBC1D15, WNT8B, NEURL1B, HEMK1, TET3, ENPP6, FBXL19, DBNL, RAB26, CTB-54O9.9, GAN, SRRM3, FBRS, B4GALNT1, SRF, TIMP4, SLC29A1, CORO2B, CACNB3, FHIP2B, RDH8,
DNMT3A, EEIG1, ZNF512B, ZNF366, PLAGL2, TERT, BTN3A1, PLEKHG1, PPP1R8, MEF2D, PAFAH1B2, DRAM1, SETBP1, NHSL2, ZBTB7A, SLC17A7, FICD, HS6ST1, SENP5, LRCH4, MPST, GDA, CNTNAP1, TMEM185B, MLEC,
MINDY2, GNG2, CEP57L1, DIAPH1, KAT6A, RPS6KA3, CSNK1G1, C7orf41, KCNB1, KCNK6, CHURC1, RGP1, EHD3, RARB, PSMD11, FNDC5, ZNF445, MIGA2, CMC1, ARFGEF3, KHNYN, KCNJ1, ISY1, MGA, GDAP1L1,
SLAMF6, PACS1, DLK1, METAP2, CCDC171, TMEM86A, WRAP73, NECTIN1, KIF6, SZRD1, IMPDH1, STX1B, LCMT2, STARD9, PRICKLE2, OPCML, OGT, FBN3, AQR, HM13, PARP16, DUSP4, RIMKLB, SMG6, GRIK3,
C1orf35, MMP24, FGFR1, HMGB1, IL10RA, CDX2, NIT1, CCDC85C, ABCB8, LIF, PDGFRB, AMOT, PIGV, NLK, HAP1, SREK1IP1, TENT4B, ZBTB7B, TIAF1, ABCA9, CDKN2B, NSG2, RMND5B, GABRE, TRIM41,
NSD1, SF1, MTSS2, CTNNBL1, PPP1R9A, NRGN, MFHAS1, BTN2A1
